Organism: Devosia riboflavina. Proteins placed by automatic annotation (unreviewed entries).

Sub-pathway: L-glutamate 5-semialdehyde from L-glutamate
Step 1 of 2: glutamate 5-kinase (EC 2.7.2.11). Genes: proB (JP75_17045, A0A087M072)
  L-glutamate + ATP = L-glutamyl 5-phosphate + ADP [RHEA:14877]
Step 2 of 2: glutamate-5-semialdehyde dehydrogenase (EC 1.2.1.41). Genes: proA (JP75_17040, A0A087M071)
  L-glutamate 5-semialdehyde + phosphate + NADP(+) = L-glutamyl 5-phosphate + NADPH + H(+) [RHEA:19541]

Sub-pathway: L-proline from L-glutamate 5-semialdehyde
Step 1 of 1: pyrroline-5-carboxylate reductase (EC 1.5.1.2). Genes: proC (JP75_06030, A0A087M4Z9)
  L-proline + NADP(+) = (S)-1-pyrroline-5-carboxylate + NADPH + 2 H(+) [RHEA:14109]
  L-proline + NAD(+) = (S)-1-pyrroline-5-carboxylate + NADH + 2 H(+) [RHEA:14105]

Pathway: L-proline biosynthesis (amino-acid biosynthesis) in Devosia riboflavina.
